Biotin biosynthesis in Neisseria lactamica

Class: Cofactor biosynthesis. Proteins placed by automatic annotation (unreviewed entries).

Sub-pathway: 7,8-diaminononanoate from 8-amino-7-oxononanoate (SAM route)
Step 1 of 1: adenosylmethionine--8-amino-7-oxononanoate transaminase (EC 2.6.1.62). Genes: bioA (NCTC10616_00382, A0A378VKC3)
  (8S)-8-amino-7-oxononanoate + S-adenosyl-L-methionine = S-adenosyl-4-methylsulfanyl-2-oxobutanoate + (7R,8S)-7,8-diammoniononanoate [RHEA:16861]

Sub-pathway: biotin from 7,8-diaminononanoate
Step 1 of 2: dethiobiotin synthase (EC 6.3.3.3). Genes: bioD (NCTC10616_00383, A0A378VIZ3)
  (7R,8S)-7,8-diammoniononanoate + CO2 + ATP = (4R,5S)-dethiobiotin + ADP + phosphate + 3 H(+) [RHEA:15805]
  (7R,8S)-8-amino-7-(carboxyamino)nonanoate + ATP = (4R,5S)-dethiobiotin + ADP + phosphate + H(+) [RHEA:63684]
Step 2 of 2: biotin synthase (EC 2.8.1.6). Genes: bioB (NCTC10616_00670, A0A1V0DUP8)
  (4R,5S)-dethiobiotin + (sulfur carrier)-SH + 2 reduced [2Fe-2S]-[ferredoxin] + 2 S-adenosyl-L-methionine = (sulfur carrier)-H + biotin + 2 5'-deoxyadenosine + 2 L-methionine + 2 oxidized [2Fe-2S]-[ferredoxin] [RHEA:22060]

Not placed at a step:
Member: pimeloyl-[acyl-carrier protein] methyl ester esterase (EC 3.1.1.85). Genes: bioH (NCTC10616_01885, A0A378VPG2)
  6-carboxyhexanoyl-[ACP] methyl ester + H2O = 6-carboxyhexanoyl-[ACP] + methanol + H(+) [RHEA:42700]
